# Efferocytosis - Vibrio tubiashii
KEGG pathway vtu04148
Organism: Vibrio tubiashii (Prokaryotes > Bacteria > other Gammaproteobacteria > Vibrio)
Genes are placed on KEGG's reference pathway by orthology. The organism may not use every step.
Only part of this genome's gene assignments is listed here.
Class: Cellular Processes > Transport and catabolism

Genes:
- IX91_12440: ubiquinol-cytochrome C reductase [K00411; EC 7.1.1.8]
